A KEGG organism pathway
Organism: Microcystis aeruginosa (Prokaryotes > Bacteria > Cyanobacteriota > Microcystis)
Genes are placed on KEGG's reference pathway by orthology. The organism may not use every step.

Reactions
Daidzin => Daidzein. Daidzin + H2O <=> Daidzein + beta-D-Glucose (R13051, EC 3.2.1.21). Catalysed by beta-glucosidase: MAE_09770.
Genistin => Genistein. Genistin + H2O <=> Genistein + beta-D-Glucose (R13052, EC 3.2.1.21). Catalysed by beta-glucosidase: MAE_09770.
Isoquercitrin => Quercetin. Isoquercitrin + H2O <=> Quercetin + beta-D-Glucose (R13065, EC 3.2.1.21). Catalysed by beta-glucosidase: MAE_09770.
Naringenin 7-O-beta-D-glucoside => Naringenin. Naringenin 7-O-beta-D-glucoside + H2O <=> Naringenin + beta-D-Glucose (R13081, EC 3.2.1.21). Catalysed by beta-glucosidase: MAE_09770.

Name of this pathway: Degradation of flavonoids - Microcystis aeruginosa
KEGG pathway mar00946
Class: Metabolism > Biosynthesis of other secondary metabolites
